# Protein translocation > nucleus > nucleocytoplasmic transport > cargo receptor activities > import karyopherin (KA120)

Organism: Davidia involucrata
Source: MapMan bin assignment (PLAZA 5.0)

Genes assigned to this bin (3):
- Dinv13139
- Dinv16904
- Dinv16905

Identifier: 23.5.1.2.7
Parent bin: Protein translocation > nucleus > nucleocytoplasmic transport > cargo receptor activities
